Pathway: Ascorbate and aldarate metabolism - Marinicellulosiphila megalodicopiae
KEGG pathway mmeg00053
Organism: Marinicellulosiphila megalodicopiae (Prokaryotes > Bacteria > other Gammaproteobacteria > Marinicellulosiphila)
Projected from a reference pathway through KEGG orthologs, so not all of it need apply to this organism.
Only part of this genome's gene assignments is listed here.
Class: Metabolism > Carbohydrate metabolism

## Reactions
* UDP-glucuronate <=> UDP-D-galacturonate (R01385, EC 5.1.3.6). Catalysed by UDP-glucuronate 4-epimerase: TYM08_P0459.

## Modules complete in this genome
* UDP-GlcA/GalA biosynthesis, UDP-Glc => UDP-GlcA => UDP-GalA (M00999)
